Organism: Trichinella zimbabwensis. Proteins placed by automatic annotation (unreviewed entries).

Sub-pathway: UMP from uridine
Step 1 of 1: uridine/cytidine kinase (EC 2.7.1.48). Genes: uck2b (T11_16183, A0A0V1H772), UCKL1 (T11_5363, A0A0V1HLJ7)
  uridine + ATP = UMP + ADP + H(+) [RHEA:16825]
  cytidine + ATP = CMP + ADP + H(+) [RHEA:24674]
Step 1 of 1: uridine/cytidine kinase (EC 2.7.1.48). Genes: UCKL1 (T11_5363, A0A0V1HLZ1)
  cytidine + ATP = CMP + ADP + H(+) [RHEA:24674]
  uridine + ATP = UMP + ADP + H(+) [RHEA:16825]

Pathway: UMP biosynthesis via salvage pathway (pyrimidine metabolism) in Trichinella zimbabwensis.
